# O-Antigen nucleotide sugar biosynthesis - Microbacterium aurantiacum
KEGG pathway mcw00541
Organism: Microbacterium aurantiacum (Prokaryotes > Bacteria > Actinomycetota > Microbacterium)
Projected from a reference pathway through KEGG orthologs, so not all of it need apply to this organism.
Only part of this genome's gene assignments is listed here.
Class: Metabolism > Glycan biosynthesis and metabolism

dTDP-L-Rha biosynthesis, Glc-1P => dTDP-L-Rha (module M00793, complete in this genome):
(1) D-Glucose 1-phosphate => dTDP-glucose. dTTP + D-Glucose 1-phosphate <=> Diphosphate + dTDP-glucose (R02328, EC 2.7.7.24). Catalysed by glucose-1-phosphate thymidylyltransferase: A8L33_07420.
(2) dTDP-glucose => dTDP-4-oxo-6-deoxy-D-glucose. dTDP-glucose <=> dTDP-4-oxo-6-deoxy-D-glucose + H2O (R06513, EC 4.2.1.46). Catalysed by dTDP-glucose 4,6-dehydratase: A8L33_07415.
(3) dTDP-4-oxo-6-deoxy-D-glucose <=> dTDP-4-dehydro-beta-L-rhamnose (R06514, EC 5.1.3.13). Catalysed by dTDP-4-dehydrorhamnose 3,5-epimerase/reductase: A8L33_07410.
(4) dTDP-4-dehydro-beta-L-rhamnose => dTDP-L-rhamnose. dTDP-L-rhamnose + NADP+ <=> dTDP-4-dehydro-beta-L-rhamnose + NADPH + H+ (R02777, EC 1.1.1.133). Catalysed by dTDP-4-dehydrorhamnose 3,5-epimerase/reductase: A8L33_07410.

Further reactions:
* UDP-glucose => UDP-glucuronate. UDP-glucose + H2O + 2 NAD+ <=> UDP-glucuronate + 2 NADH + 2 H+ (R00286, EC 1.1.1.22). Catalysed by UDPglucose 6-dehydrogenase: A8L33_06045.
* N-Acetyl-D-mannosamine 6-phosphate <=> N-Acetylneuraminate 9-phosphate. N-Acetylneuraminate 9-phosphate + Orthophosphate <=> N-Acetyl-D-mannosamine 6-phosphate + Phosphoenolpyruvate + H2O (R04435, EC 2.5.1.56). Catalysed by N-acetylneuraminate synthase: A8L33_09345.
* N-Acetyl-D-mannosamine => N-Acetylneuraminate. N-Acetylneuraminate + Orthophosphate <=> N-Acetyl-D-mannosamine + Phosphoenolpyruvate + H2O (R01804, EC 2.5.1.56). Catalysed by N-acetylneuraminate synthase: A8L33_09345.
* D-Mannose 1-phosphate <=> GDP-mannose. GTP + D-Mannose 1-phosphate <=> Diphosphate + GDP-mannose (R00885, EC 2.7.7.13). Catalysed by mannose-1-phosphate guanylyltransferase: A8L33_07185.
* D-Glucose 1-phosphate <=> UDP-glucose. UTP + D-Glucose 1-phosphate <=> Diphosphate + UDP-glucose (R00289, EC 2.7.7.9). Catalysed by UTP--glucose-1-phosphate uridylyltransferase: A8L33_13105.
* N-Acetyl-alpha-D-glucosamine 1-phosphate => UDP-N-acetyl-alpha-D-glucosamine. UTP + N-Acetyl-alpha-D-glucosamine 1-phosphate <=> Diphosphate + UDP-N-acetyl-alpha-D-glucosamine (R00416, EC 2.7.7.23). Catalysed by bifunctional UDP-N-acetylglucosamine pyrophosphorylase / glucosamine-1-phosphate N-acetyltransferase: A8L33_12690.

Modules complete in this genome:
* dTDP-L-Rha biosynthesis, Glc-1P => dTDP-L-Rha (M00793)
